Phosphatidylethanolamine biosynthesis in Streptomyces mutabilis

Class: Phospholipid metabolism. Proteins placed by automatic annotation (unreviewed entries).

Sub-pathway: phosphatidylethanolamine from CDP-diacylglycerol
Step 2 of 2: phosphatidylserine decarboxylase (EC 4.1.1.65). Genes: psd (FM21_18030, A0A086MV59)
  a 1,2-diacyl-sn-glycero-3-phospho-L-serine + H(+) = a 1,2-diacyl-sn-glycero-3-phosphoethanolamine + CO2 [RHEA:20828]
